MapMan bin: Protein translocation > mitochondrion > inner mitochondrion membrane TIM22 insertion system
Species: Petunia axillaris
Database: MapMan bin assignment (PLAZA 5.0)
Identifier: 23.2.4
Parent bin: Protein translocation > mitochondrion
Child terms with annotated genes: Protein translocation > mitochondrion > inner mitochondrion membrane TIM22 insertion system > component Tim22 (1); Protein translocation > mitochondrion > inner mitochondrion membrane TIM22 insertion system > component Tim8 (2); Protein translocation > mitochondrion > inner mitochondrion membrane TIM22 insertion system > component Tim9 (3); Protein translocation > mitochondrion > inner mitochondrion membrane TIM22 insertion system > component Tim10 (1); Protein translocation > mitochondrion > inner mitochondrion membrane TIM22 insertion system > component Tim13 (1)

Protein translocation > mitochondrion > inner mitochondrion membrane TIM22 insertion system > component Tim22 (1):
Peaxi162Scf00624g00914

Protein translocation > mitochondrion > inner mitochondrion membrane TIM22 insertion system > component Tim8 (2):
Peaxi162Scf00516g00032 Peaxi162Scf01064g00238

Protein translocation > mitochondrion > inner mitochondrion membrane TIM22 insertion system > component Tim9 (3):
Peaxi162Scf00330g00415, Peaxi162Scf01517g00013, Peaxi162Scf00165g00129

Protein translocation > mitochondrion > inner mitochondrion membrane TIM22 insertion system > component Tim10 (1):
Peaxi162Scf01302g00041

Protein translocation > mitochondrion > inner mitochondrion membrane TIM22 insertion system > component Tim13 (1):
Peaxi162Scf00117g00318
